MapMan bin: Lipid metabolism > glycerolipid biosynthesis > diacylglycerol > phosphatidate phosphatase (LPP-gamma)
Species: Capsicum annuum
Database: MapMan bin assignment (PLAZA 5.0)
Identifier: 5.2.2.3
Parent bin: Lipid metabolism > glycerolipid biosynthesis > diacylglycerol

Genes assigned to this bin (1):
- CAN.G1676.11
